Cobalamine/B12 biosynthesis in Acidianus hospitalis W1

Genome GCF_000213215.1 (Crenarchaeota); 18 of 24 orthologous groups present.

- CysG, Uroporphyrinogen-III C-methyltransferase (COG0007; EC 2.1.1.107): AHOS_RS11505 (WP_013777013.1, 241 aa)
  uroporphyrinogen III + 2 S-adenosyl-L-methionine = precorrin-2 + 2 S-adenosyl-L-homocysteine + H(+)
- CobF, Precorrin-2 methylase (COG2243; EC 2.1.1.130): AHOS_RS10370 (WP_013776790.1, 220 aa)
  precorrin-2 + S-adenosyl-L-methionine = precorrin-3A + S-adenosyl-L-homocysteine + H(+)
- CobJ, Precorrin-3B methylase (COG1010; EC 2.1.1.131): AHOS_RS10385 (WP_048054761.1, 253 aa)
  precorrin-3B + S-adenosyl-L-methionine = precorrin-4 + S-adenosyl-L-homocysteine + 3 H(+)
- CobM, Precorrin-4 methylase (COG2875; EC 2.1.1.133;EC 2.1.1.271): AHOS_RS10365 (WP_013776789.1, 329 aa)
  precorrin-4 + S-adenosyl-L-methionine = precorrin-5 + S-adenosyl-L-homocysteine; Co-precorrin-4 + S-adenosyl-L-methionine = Co-precorrin-5A + S-adenosyl-L-homocysteine + H(+)
- CobL, Precorrin-6B methylase 1 (COG2241; EC 2.1.1.132): AHOS_RS10405 (WP_013776796.1, 217 aa)
  precorrin-6B + 2 S-adenosyl-L-methionine = precorrin-8X + 2 S-adenosyl-L-homocysteine + CO2 + 3 H(+)
- CobL, Precorrin-6B methylase 2 (COG2242; EC 2.1.1.132): AHOS_RS10375 (WP_013776791.1, 190 aa)
  precorrin-6B + 2 S-adenosyl-L-methionine = precorrin-8X + 2 S-adenosyl-L-homocysteine + CO2 + 3 H(+)
- CobH, Precorrin-8X methylmutase CbiC/CobH (COG2082; EC 5.4.99.61): AHOS_RS10390 (WP_245527007.1, 333 aa)
  precorrin-8X + 3 H(+) = hydrogenobyrinate
- CobB, Cobyrinic acid a,c-diamide synthase (COG1797; EC 6.3.5.9;EC6.3.5.11): AHOS_RS03680 (WP_048054882.1, 431 aa)
  hydrogenobyrinate + 2 L-glutamine + 2 ATP + 2 H2O = hydrogenobyrinate a,c-diamide + 2 L-glutamate + 2 ADP + 2 phosphate + 2 H(+); cob(II)yrinate + 2 L-glutamine + 2 ATP + 2 H2O = cob(II)yrinate a,c diamide + 2 L-glutamate + 2 ADP + 2 phosphate + 2 H(+)
- PduO, Cob(II)alamin adenosyltransferase (COG2096; EC 2.5.1.17): AHOS_RS05945 (WP_013775954.1, 174 aa), AHOS_RS06505 (WP_048054921.1, 172 aa)
  (1) 2 cob(II)alamin + reduced [electron-transfer flavoprotein] + 2 ATP = 2 adenosylcob(III)alamin + 2 triphosphate + oxidized [electron-transfer flavoprotein] + 3 H(+). (2) 2 cob(II)yrinate a,c diamide + reduced [electron-transfer flavoprotein] + 2 ATP = 2 adenosylcob(III)yrinate a,c-diamide + 2 triphosphate + oxidized [electron-transfer flavoprotein] + 3 H(+)
- CobQ, Cobyric acid synthase (COG1492; EC 6.3.5.10): AHOS_RS05520 (WP_048054609.1, 463 aa)
  adenosylcob(III)yrinate a,c-diamide + 4 L-glutamine + 4 ATP + 4 H2O = adenosylcob(III)yrate + 4 L-glutamate + 4 ADP + 4 phosphate + 4 H(+)
- CbiB, Cobalamin biosynthesis protein CobD/CbiB (COG1270; EC 6.3.1.10): AHOS_RS05510 (WP_048054608.1, 305 aa)
  (1) (R)-1-aminopropan-2-yl phosphate + adenosylcob(III)yrate + ATP = adenosylcob(III)inamide phosphate + ADP + phosphate + H(+). (2) (R)-1-aminopropan-2-ol + adenosylcob(III)yrate + ATP = adenosylcob(III)inamide + ADP + phosphate + H(+)
- CobY, GTP:adenosylcobinamide-phosphate guanylyltransferase (COG2266; EC 2.7.7.62): AHOS_RS00200 (WP_048054444.1, 172 aa)
  adenosylcob(III)inamide phosphate + GTP + H(+) = adenosylcob(III)inamide-GDP + diphosphate
- CobS, Cobalamin synthase CobS (adenosylcobinamide-GDP ribazoletransferase) (COG0368; EC 2.7.8.26): AHOS_RS05515 (WP_013775869.1, 244 aa)
  (1) alpha-ribazole + adenosylcob(III)inamide-GDP = adenosylcob(III)alamin + GMP + H(+). (2) alpha-ribazole 5'-phosphate + adenosylcob(III)inamide-GDP = adenosylcob(III)alamin 5'-phosphate + GMP + H(+)
- SirB, Sirohydrochlorin ferrochelatase (COG2138; EC 4.99.1.3): AHOS_RS03650 (WP_013775518.1, 127 aa), AHOS_RS10390 (WP_245527007.1, 333 aa)
  (1) Co-sirohydrochlorin + 2 H(+) = sirohydrochlorin + Co(2+). (2) Co-precorrin-2 + 3 H(+) = precorrin-2 + Co(2+)
- CbiG, Cobalt-precorrin 5A hydrolase (COG2073; EC 3.7.1.12): AHOS_RS02430 (WP_013775284.1, 288 aa), AHOS_RS10410 (WP_245527008.1, 328 aa)
  Co-precorrin-5A + H2O = Co-precorrin-5B + acetaldehyde + H(+)
- CbiD, Cobalt-precorrin-5B methyltransferase (COG1903; EC 2.1.1.195): AHOS_RS10380 (WP_013776792.1, 347 aa)
  Co-precorrin-5B + S-adenosyl-L-methionine = Co-precorrin-6A + S-adenosyl-L-homocysteine
- CobT, NaMN:DMB phosphoribosyltransferase (COG2038; EC 2.4.2.21): AHOS_RS12035 (WP_013777114.1, 346 aa)
  5,6-dimethylbenzimidazole + nicotinate beta-D-ribonucleotide = alpha-ribazole 5'-phosphate + nicotinate + H(+)
- CbiZ, Adenosylcobinamide hydrolase (COG1865; EC 3.5.1.90): AHOS_RS10175 (WP_048054756.1, 177 aa)
  adenosylcob(III)inamide + H2O = (R)-1-aminopropan-2-ol + adenosylcob(III)yrate
Not found in this genome: CobK (COG2099), CobN (COG1429), CobT2 (COG4547), BtuR (COG2109), CobU (COG2087), CbiK (COG4822)
